Organism: Olea europaea
Source: MapMan bin assignment (PLAZA 5.0)

Genes assigned to this bin (2):
- Oeu002544.1
- Oeu056514.1

MapMan bin: Cell cycle organisation > mitosis and meiosis > meiotic recombination > DNA strand exchange > RAD51c-XRCC3 accessory DSB repair heterodimer > component XRCC3
Identifier: 13.3.5.4.3.2
Parent bin: Cell cycle organisation > mitosis and meiosis > meiotic recombination > DNA strand exchange > RAD51c-XRCC3 accessory DSB repair heterodimer
